A KEGG organism pathway
Organism: Pseudoduganella plicata (Prokaryotes > Bacteria > Betaproteobacteria > Pseudoduganella)
Projected from a reference pathway through KEGG orthologs, so not all of it need apply to this organism.

Reaction sequence 1:
1) Pantothenate => D-4'-Phosphopantothenate. ATP + Pantothenate <=> ADP + D-4'-Phosphopantothenate (R03018, EC 2.7.1.33). Catalysed by type III pantothenate kinase: E1742_20125.
2) D-4'-Phosphopantothenate => (R)-4'-Phosphopantothenoyl-L-cysteine. CTP + D-4'-Phosphopantothenate + L-Cysteine <=> CMP + Diphosphate + (R)-4'-Phosphopantothenoyl-L-cysteine (R04231, EC 6.3.2.5). Catalysed by phosphopantothenoylcysteine decarboxylase / phosphopantothenate---cysteine ligase: coaBC (E1742_10185).
3) (R)-4'-Phosphopantothenoyl-L-cysteine => Pantetheine 4'-phosphate. (R)-4'-Phosphopantothenoyl-L-cysteine <=> Pantetheine 4'-phosphate + CO2 (R03269, EC 4.1.1.36). Catalysed by phosphopantothenoylcysteine decarboxylase / phosphopantothenate---cysteine ligase: coaBC.
4) Pantetheine 4'-phosphate <=> Dephospho-CoA. ATP + Pantetheine 4'-phosphate <=> Diphosphate + Dephospho-CoA (R03035, EC 2.7.7.3). Catalysed by pantetheine-phosphate adenylyltransferase: coaD (E1742_15980).
5) Dephospho-CoA => CoA. ATP + Dephospho-CoA <=> ADP + CoA (R00130, EC 2.7.1.24). Catalysed by dephospho-CoA kinase: E1742_21255.

Reaction sequence 2:
1) Uracil <=> 5,6-Dihydrouracil. 5,6-Dihydrouracil + NAD+ <=> Uracil + NADH + H+ (R00977, EC 1.3.1.1). Catalysed by dihydropyrimidine dehydrogenase (NAD+) subunit PreT: E1742_21520; dihydropyrimidine dehydrogenase (NAD+) subunit PreA: preA (E1742_21525).
2) 5,6-Dihydrouracil => 3-Ureidopropionate. 5,6-Dihydrouracil + H2O <=> 3-Ureidopropionate (R02269, EC 3.5.2.2). Catalysed by dihydropyrimidinase: hydA (E1742_21535).
3) 3-Ureidopropionate => beta-Alanine. 3-Ureidopropionate + H2O <=> beta-Alanine + CO2 + Ammonia (R00905, EC 3.5.1.6). Catalysed by beta-ureidopropionase / N-carbamoyl-L-amino-acid hydrolase: E1742_21540, E1742_21555.
4) New starting compound: Thymine => (R)-5,6-Dihydrothymine. (R)-5,6-Dihydrothymine + NAD+ <=> Thymine + NADH + H+ (R11026, EC 1.3.1.1). Catalysed by dihydropyrimidine dehydrogenase (NAD+) subunit PreT: E1742_21520; dihydropyrimidine dehydrogenase (NAD+) subunit PreA: preA.
5) (R)-5,6-Dihydrothymine => (R)-3-Ureidoisobutyrate. (R)-5,6-Dihydrothymine + H2O <=> (R)-3-Ureidoisobutyrate (R03055, EC 3.5.2.2). Catalysed by dihydropyrimidinase: hydA.
6) (R)-3-Ureidoisobutyrate => (R)-3-Amino-2-methylpropanoate. (R)-3-Ureidoisobutyrate + H2O <=> (R)-3-Amino-2-methylpropanoate + CO2 + Ammonia (R04666, EC 3.5.1.6). Catalysed by beta-ureidopropionase / N-carbamoyl-L-amino-acid hydrolase: E1742_21540, E1742_21555.

Reaction sequence 3 (genes listed for only part of it):
1) L-Valine <=> 3-Methyl-2-oxobutanoic acid. L-Valine + 2-Oxoglutarate <=> 3-Methyl-2-oxobutanoic acid + L-Glutamate (R01214, EC 2.6.1.42). Catalysed by branched-chain amino acid aminotransferase: E1742_24640.
2) 3-Methyl-2-oxobutanoic acid => 2-Dehydropantoate. 5,10-Methylenetetrahydrofolate + 3-Methyl-2-oxobutanoic acid + H2O <=> Tetrahydrofolate + 2-Dehydropantoate (R01226, EC 2.1.2.11). Catalysed by 3-methyl-2-oxobutanoate hydroxymethyltransferase: panB (E1742_13595).
3) 2-Dehydropantoate <=> (R)-Pantoate. (R)-Pantoate + NADP+ <=> 2-Dehydropantoate + NADPH + H+ (R02472, EC 1.1.1.169). Catalysed by 2-dehydropantoate 2-reductase: E1742_24985.
4) New starting compound: L-Aspartate => beta-Alanine. Reaction R00489. No gene is listed for this step.
5) (R)-Pantoate + beta-Alanine => Pantothenate. ATP + (R)-Pantoate + beta-Alanine <=> AMP + Diphosphate + Pantothenate (R02473, EC 6.3.2.1). Catalysed by pantoate--beta-alanine ligase: E1742_06935.

Further reactions:
  3-Aminopropanal => beta-Alanine. 3-Aminopropanal + NAD+ + H2O <=> beta-Alanine + NADH + H+ (R00904, EC 1.2.1.3). Catalysed by aldehyde dehydrogenase (NAD+): E1742_21450.
  CoA + Apo-[acyl-carrier protein] => Acyl-carrier protein + Adenosine 3',5'-bisphosphate. CoA + Apo-[acyl-carrier protein] <=> Adenosine 3',5'-bisphosphate + Acyl-carrier protein (R01625, EC 2.7.8.7). Catalysed by holo-[acyl-carrier protein] synthase: E1742_06560.
  Acyl-carrier protein => Pantetheine 4'-phosphate + Apo-[acyl-carrier protein]. Acyl-carrier protein + H2O <=> Pantetheine 4'-phosphate + Apo-[acyl-carrier protein] (R01623, EC 3.1.4.14). Catalysed by acyl carrier protein phosphodiesterase: E1742_16000.
  Pyruvate => (S)-2-Acetolactate. (S)-2-Acetolactate + CO2 <=> 2 Pyruvate (R00226, EC 2.2.1.6). Catalysed by acetolactate synthase I/II/III large subunit: E1742_07820, E1742_20955; acetolactate synthase I/III small subunit: ilvN (E1742_07815).
  (S)-2-Acetolactate => (R)-2,3-Dihydroxy-3-methylbutanoate. (R)-2,3-Dihydroxy-3-methylbutanoate + NADP+ <=> (S)-2-Acetolactate + NADPH + H+ (R04439, EC 1.1.1.86). Catalysed by ketol-acid reductoisomerase: ilvC (E1742_07810).
  (R)-2,3-Dihydroxy-3-methylbutanoate => 3-Methyl-2-oxobutanoic acid. (R)-2,3-Dihydroxy-3-methylbutanoate <=> 3-Methyl-2-oxobutanoic acid + H2O (R04441, EC 4.2.1.9). Catalysed by dihydroxy-acid dehydratase: ilvD (E1742_10670).
  Pantetheine => Pantetheine 4'-phosphate. ATP + Pantetheine <=> ADP + Pantetheine 4'-phosphate (R02971, EC 2.7.1.33). Catalysed by type III pantothenate kinase: E1742_20125.
  N-((R)-Pantothenoyl)-L-cysteine => (R)-4'-Phosphopantothenoyl-L-cysteine. ATP + N-((R)-Pantothenoyl)-L-cysteine <=> ADP + (R)-4'-Phosphopantothenoyl-L-cysteine (R04391, EC 2.7.1.33). Catalysed by type III pantothenate kinase: E1742_20125.

This pathway is Pantothenate and CoA biosynthesis - Pseudoduganella plicata.
KEGG pathway mpli00770
Class: Metabolism > Metabolism of cofactors and vitamins

Modules complete in this genome:
  Valine/isoleucine biosynthesis, pyruvate => valine / 2-oxobutanoate => isoleucine (M00019)
  Pyrimidine degradation, uracil => beta-alanine, thymine => 3-aminoisobutanoate (M00046)
  Coenzyme A biosynthesis, pantothenate => CoA (M00120)
